Organism: Antarcticibacterium flavum JB01H24, genome GCF_006159205.1 (Bacteroidota); 2 of 18 orthologous groups of one pathway present.

- VirB4, Type IV secretion system ATPase VirB4 (COG3451): FHG64_RS00910 (WP_025743365.1, 800 aa), FHG64_RS12775 (WP_139066770.1, 800 aa), FHG64_RS17750 (WP_139067641.1, 801 aa)
- VirD4, Type IV secretion/DNA transfer system ATPase VirD4/TraG/TraD (COG3505): FHG64_RS00735 (WP_028281656.1, 481 aa), FHG64_RS12695 (WP_139066754.1, 524 aa), FHG64_RS17930 (WP_139067675.1, 532 aa)
Not found in this genome: VirB1 (COG6031), VirB2 (COG3838), VirB3 (COG3702), VirB5 (COG6032), VirB6 (COG3704), VirB7 (COG6033), VirB8 (COG3736), VirB9 (COG3504), VirB10 (COG2948), VirB11 (COG0630), VirD2 (COG3843), VirJ (COG3946), TraF (COG4959), TrbD (COG5268), TrbF (COG3701), TrbL (COG3846)

Pathway or system: Type IV secretion system.
